Pectin degradation in Paenibacillus sambharensis

Class: Glycan metabolism. Proteins placed by automatic annotation (unreviewed entries).

Sub-pathway: 2-dehydro-3-deoxy-D-gluconate from pectin
Step 4 of 5: 5-dehydro-4-deoxy-D-glucuronate isomerase (EC 5.3.1.17). Genes: kduI (DNH61_24475, A0A2W1LFJ0)
  5-dehydro-4-deoxy-D-glucuronate = 3-deoxy-D-glycero-2,5-hexodiulosonate [RHEA:23896]
